MapMan bin: Cell cycle organisation > DNA replication > preinitiation > MCM replicative DNA helicase complex > component MCM7
Species: Trochodendron aralioides
Database: MapMan bin assignment (PLAZA 5.0)
Identifier: 13.2.1.2.6
Parent bin: Cell cycle organisation > DNA replication > preinitiation > MCM replicative DNA helicase complex

Genes assigned to this bin (1):
- TAR636G2453
